3-deoxy-D-manno-octulosonate biosynthesis in Chryseolinea serpens

Class: Carbohydrate biosynthesis. Proteins placed by automatic annotation (unreviewed entries).

Sub-pathway: 3-deoxy-D-manno-octulosonate from D-ribulose 5-phosphate
Step 2 of 3: 3-deoxy-8-phosphooctulonate synthase (EC 2.5.1.55). Genes: kdsA (SAMN04488109_0928, A0A1M5KZC4), SAMN04488109_3763 (A0A1M5S7G0)
  D-arabinose 5-phosphate + phosphoenolpyruvate + H2O = 3-deoxy-alpha-D-manno-2-octulosonate-8-phosphate + phosphate [RHEA:14053]
